2-methylketone biosynthesis

Organism: Zea mays B97
Source: MaizeGDB_E2P2_B97 E2P2 pathway table (computationally predicted pathway/genome database)

Steps:
1. a 3-oxotetradecanoyl-[acp] + H2O => 3-oxo-myristate + a soluble [acyl-carrier protein] + H+ (EC 3.1.2.-; RXN-15280)
   no enzyme is linked to this step in the database
2. 3-oxo-myristate + H+ => 2-tridecanone + CO2 (EC 4.1.1.56; RXN-11669)
   enzyme: 3-oxolaurate decarboxylase, encoded by Zm00018ab146630
3. a 3-oxohexadecanoyl-[acp] + H2O => 3-oxo-palmitate + a soluble [acyl-carrier protein] + H+ (EC 3.1.2.-; RXN-15282)
   no enzyme is linked to this step in the database
4. 3-oxo-palmitate + H+ => 2-pentadecanone + CO2 (EC 4.1.1.56; RXN-15283)
   no enzyme is linked to this step in the database
5. a 3-oxododecanoyl-[acp] + H2O => 3-oxo-dodecanoate + a soluble [acyl-carrier protein] + H+ (EC 3.1.2.-; RXN-15281)
   no enzyme is linked to this step in the database
6. 3-oxo-dodecanoate + H+ => CO2 + 2-undecanone (EC 4.1.1.56; 3-OXOLAURATE-DECARBOXYLASE-RXN)
   no enzyme is linked to this step in the database

Genes (1): Zm00018ab146630

Identifier: PWY-6585
Synonyms: methyl ketone biosynthesis
Pathway class: Metabolic Clusters; Plant Hormone Biosynthesis; Toxin Biosynthesis
Expected taxonomic range: Solanum
Expected taxonomic range: Solanum
References: PMID 20605911, 19801397, 15772286, 10737735

Summary (from the reference record of this pathway):
Plants have complex adaptations systems to cope with the environment and with respect to attacks by insects, they sometimes produce toxins that can repel or damage the insect organs on contact or after ingestion. Specialized plant morphological structures are sometimes the source where these toxins are produced and localized. Methylketones are one such group of insect repelling compounds produced in plants, they are often found located in trichomes [PMID 19801397]. The presence of methylketones (C7- C15) provides plants with protection against pests, the biochemical pathways underlying the production of these useful toxins have been studied in tomato plants [PMID 15772286]. Lycopersicon hirsutum glabratum accumulates methyl ketones in its glandular trichomes, these toxins cause mortality to insect pests such as the spider mites. Methyl ketones (MK) are found in differential amounts in wild and cultivated tomato species and therefore the subject of breeding experiments to isolate the respective genes and improve the defense mechanism in the cultivated varieties. Genetic engineering of these genes helps in preventing loss due to insect attacks on the cultivated crop varieties [PMID 10737735]. Towards this, interspecific populations derived from crosses of wild and cultivated tomato species were used and experiments were carried out to analyze the morphological basis for accumulation of MK's in certain types of trichomes as well as to study the chemical composition of the methylketones. The wild species had larger numbers of Type IV glandular trichomes on the leaf surfaces into which the methylketones accumulated. The cultivated species had fewer such trichomes and almost no accumulation of MK's of chain length C7 -C15 occurred. Some of the enzymes responsible for methylketone biosynthesis have been isolated and characterized molecularly. Genetic studies on two of the key enzymes (MKS1 and MKS2) have shown that MKS2 contributes to increased accumulation of methyketones and this is due to MKS2's epistatic relationship to MKS1 [PMID 19801397].
